Tricarboxylic acid cycle in Deinococcus geothermalis DSM 11300

Class: Carbohydrate metabolism. Proteins placed by automatic annotation (unreviewed entries).

Sub-pathway: isocitrate from oxaloacetate
Step 1 of 2: citrate synthase (unknown stereospecificity) (EC 2.3.3.16); citrate (Si)-synthase (EC 2.3.3.1). Genes: Dgeo_1526 (Q1IY63)
  oxaloacetate + acetyl-CoA + H2O = citrate + CoA + H(+) [RHEA:16845]
Step 2 of 2: aconitate hydratase (EC 4.2.1.3); 2-methylisocitrate dehydratase (EC 4.2.1.99). Genes: Dgeo_1682 (Q1IXQ7)
  citrate = D-threo-isocitrate [RHEA:10336]
  (2S,3R)-3-hydroxybutane-1,2,3-tricarboxylate = 2-methyl-cis-aconitate + H2O [RHEA:17941]

Sub-pathway: succinate from succinyl-CoA (ligase route)
Step 1 of 1: succinate--CoA ligase (ADP-forming) (EC 6.2.1.5); succinate--CoA ligase (GDP-forming) (EC 6.2.1.4). Genes: sucD (Dgeo_1089, Q1IZE6)
  succinate + ATP + CoA = succinyl-CoA + ADP + phosphate [RHEA:17661]
  GTP + succinate + CoA = succinyl-CoA + GDP + phosphate [RHEA:22120]

Sub-pathway: fumarate from succinate (eukaryal route)
Step 1 of 1: succinate dehydrogenase (EC 1.3.5.1). Genes: Dgeo_0887 (Q1IZZ5)
  a quinone + succinate = fumarate + a quinol [RHEA:40523]

Sub-pathway: (S)-malate from fumarate
Step 1 of 1: fumarate hydratase (EC 4.2.1.2). Genes: fumC (Dgeo_2328, Q1IVW4)
  (S)-malate = fumarate + H2O [RHEA:12460]

Not placed at a step:
Other members. Genes: Dgeo_2245 (Q1IW45)
